Pathway: Ribosome - Ectopseudomonas alcaliphila
KEGG pathway pall03010
Organism: Ectopseudomonas alcaliphila (Prokaryotes > Bacteria > other Gammaproteobacteria > Ectopseudomonas)
Genes are placed on KEGG's reference pathway by orthology. The organism may not use every step.
Class: Genetic Information Processing > Translation

[Genes]
  UYA_09915: 30S ribosomal protein S1 [K02945]
  UYA_16165: 30S ribosomal protein S2 [K02967]
  UYA_20770: 30S ribosomal protein S3 [K02982]
  UYA_20680: 30S ribosomal protein S4 [K02986]
  UYA_20715: 30S ribosomal protein S5 [K02988]
  UYA_03015: 30S ribosomal protein S6 [K02990]
  UYA_20820: 30S ribosomal protein S7 [K02992]
  UYA_20730: 30S ribosomal protein S8 [K02994]
  UYA_04425: 30S ribosomal protein S9 [K02996]
  UYA_20805: 30S ribosomal protein S10 [K02946]
  UYA_20685: 30S ribosomal protein S11 [K02948]
  UYA_20825: 30S ribosomal protein S12 [K02950]
  UYA_20690: 30S ribosomal protein S13 [K02952]
  UYA_20735: 30S ribosomal protein S14 [K02954]
  UYA_18780: 30S ribosomal protein S15 [K02956]
  UYA_17860: 30S ribosomal protein S16 [K02959]
  UYA_20755: 30S ribosomal protein S17 [K02961]
  UYA_03020: 30S ribosomal protein S18 [K02963]
  UYA_20780: 30S ribosomal protein S19 [K02965]
  UYA_04670: 30S ribosomal protein S20 [K02968]
  UYA_21195: 30S ribosomal protein S21 [K02970]
  UYA_20850: 50S ribosomal protein L1 [K02863]
  UYA_20785: 50S ribosomal protein L2 [K02886]
  UYA_20800: 50S ribosomal protein L3 [K02906]
  UYA_20795: 50S ribosomal protein L4 [K02926]
  UYA_20740: 50S ribosomal protein L5 [K02931]
  UYA_20725: 50S ribosomal protein L6 [K02933]
  UYA_20840: 50S ribosomal protein L7/L12 [K02935]
  UYA_03030: 50S ribosomal protein L9 [K02939]
  UYA_20845: 50S ribosomal protein L10 [K02864]
  UYA_20855: 50S ribosomal protein L11 [K02867]
  UYA_04420: 50S ribosomal protein L13 [K02871]
  UYA_20750: 50S ribosomal protein L14 [K02874]
  UYA_20705: 50S ribosomal protein L15 [K02876]
  UYA_20765: 50S ribosomal protein L16 [K02878]
  UYA_20670: 50S ribosomal protein L17 [K02879]
  UYA_20720: 50S ribosomal protein L18 [K02881]
  UYA_17845: 50S ribosomal protein L19 [K02884]
  UYA_14010: 50S ribosomal protein L20 [K02887]
  UYA_19220: 50S ribosomal protein L21 [K02888]
  UYA_20775: 50S ribosomal protein L22 [K02890]
  UYA_20790: 50S ribosomal protein L23 [K02892]
  UYA_20745: 50S ribosomal protein L24 [K02895]
  UYA_05025: 50S ribosomal protein L25/general stress protein Ctc [K02897]
  UYA_19215: 50S ribosomal protein L27 [K02899]
  UYA_23445: 50S ribosomal protein L28 [K02902]
  UYA_20760: 50S ribosomal protein L29 [K02904]
  UYA_20710: 50S ribosomal protein L30 [K02907]
  UYA_02470: 50S ribosomal protein L31 [K02909]
  UYA_08435: 50S ribosomal protein L32 [K02911]
  UYA_23440: 50S ribosomal protein L33 [K02913]
  UYA_24540: 50S ribosomal protein L34 [K02914]
  UYA_14015: 50S ribosomal protein L35 [K02916]
  UYA_20695: 50S ribosomal protein L36 [K02919]
  UYA_13955: 16S ribosomal RNA [K01977]
  UYA_18565: 16S ribosomal RNA [K01977]
  UYA_20930: 16S ribosomal RNA [K01977]
  UYA_23660: 16S ribosomal RNA [K01977]
  UYA_13940: 23S ribosomal RNA [K01980]
  UYA_18550: 23S ribosomal RNA [K01980]
  UYA_20915: 23S ribosomal RNA [K01980]
  UYA_23645: 23S ribosomal RNA [K01980]
  rrf (UYA_13935): 5S ribosomal RNA [K01985]
  rrf (UYA_23640): 5S ribosomal RNA [K01985]
  rrf (UYA_18545): 5S ribosomal RNA [K01985]
  rrf (UYA_20910): 5S ribosomal RNA [K01985]
